Pathway: Oxidative phosphorylation - Rhodococcus ruber
KEGG pathway rrz00190
Organism: Rhodococcus ruber (Prokaryotes > Bacteria > Actinomycetota > Rhodococcus)
Projected from a reference pathway through KEGG orthologs, so not all of it need apply to this organism.
Class: Metabolism > Energy metabolism

Reactions
Succinate + Quinone => Fumarate + Hydroquinone. Quinone + Succinate <=> Hydroquinone + Fumarate (R02164, EC 1.3.5.1). Catalysed by succinate dehydrogenase flavoprotein subunit: CS378_04710, CS378_07195; succinate dehydrogenase iron-sulfur subunit: CS378_04705, CS378_07200; succinate dehydrogenase cytochrome b subunit: sdhC (CS378_07185); succinate dehydrogenase membrane anchor subunit: CS378_07190.
Ubiquinone + NADH + H+ => Ubiquinol + NAD+. Ubiquinone + NADH + H+ + 4 H+ <=> Ubiquinol + NAD+ + 4 H+ (R11945, EC 7.1.1.2). Catalysed by NADH-quinone oxidoreductase subunit A: CS378_04195; NADH-quinone oxidoreductase subunit B: CS378_04190; NADH-quinone oxidoreductase subunit C: CS378_04185; NADH-quinone oxidoreductase subunit D: CS378_04180; NADH-quinone oxidoreductase subunit E: CS378_04175; NADH-quinone oxidoreductase subunit F: CS378_04170; NADH-quinone oxidoreductase subunit G: CS378_04165; NADH-quinone oxidoreductase subunit H: CS378_04160; NADH-quinone oxidoreductase subunit I: CS378_04155; NADH-quinone oxidoreductase subunit J: CS378_04150; NADH-quinone oxidoreductase subunit K: CS378_04145; NADH-quinone oxidoreductase subunit L: CS378_04140; NADH-quinone oxidoreductase subunit M: CS378_04135; NADH-quinone oxidoreductase subunit N: CS378_04130.

Other genes on the map
CS378_03690: NAD(P)/FAD-dependent oxidoreductase [K03885; EC 1.6.5.9]
CS378_13925: NAD(P)/FAD-dependent oxidoreductase [K03885; EC 1.6.5.9]
CS378_22220: dehydrogenase [K03885; EC 1.6.5.9]
CS378_05200: menaquinol-cytochrome C reductase [K03890; EC 7.1.1.8]
CS378_05205: cytochrome bc complex cytochrome b subunit [K03891; EC 7.1.1.8]
CS378_05195: cytochrome C [K03889; EC 7.1.1.8]
CS378_03030: protoheme IX farnesyltransferase [K02257; EC 2.5.1.141]
CS378_05220: cytochrome C oxidase subunit IV [K27109; EC 7.1.1.9]
CS378_05190: heme-copper oxidase subunit III [K02276; EC 7.1.1.9]
ctaD (CS378_02325): cytochrome c oxidase subunit I [K02274; EC 7.1.1.9]
ctaD (CS378_15810): cytochrome c oxidase subunit I [K02274; EC 7.1.1.9]
CS378_05225: cytochrome C oxidase subunit II [K02275; EC 7.1.1.9]
CS378_03045: heme A synthase [K02259; EC 1.17.99.9]
CS378_20725: cytochrome ubiquinol oxidase subunit I [K00425; EC 7.1.1.7]
cydB (CS378_20730): cytochrome d ubiquinol oxidase subunit II [K00426; EC 7.1.1.7]
CS378_25185: F0F1 ATP synthase subunit alpha [K02111; EC 7.1.2.2, 7.2.2.1]
atpD (CS378_25195): F0F1 ATP synthase subunit beta [K02112; EC 7.1.2.2, 7.2.2.1]
CS378_25190: F0F1 ATP synthase subunit gamma [K02115]
CS378_25180: F0F1 ATP synthase subunit delta [K02113]
CS378_25200: F0F1 ATP synthase subunit epsilon [K02114]
atpB (CS378_25165): ATP synthase F0 subunit A [K02108]
CS378_25175: F0F1 ATP synthase subunit B [K02109]
CS378_25170: ATP F0F1 synthase subunit C [K02110]
CS378_19005: inorganic pyrophosphatase [K01507; EC 3.6.1.1]
CS378_05865: RNA degradosome polyphosphate kinase [K00937; EC 2.7.4.1]
ppk2 (CS378_02630): polyphosphate kinase 2 [K22468; EC 2.7.4.34]
ppk2 (CS378_24695): polyphosphate kinase 2 [K22468; EC 2.7.4.34]

Modules complete in this genome
NADH:quinone oxidoreductase, prokaryotes (M00144)
Succinate dehydrogenase, prokaryotes (M00149)
Cytochrome bc1 complex respiratory unit (M00151)
Cytochrome c oxidase, prokaryotes (M00155)
F-type ATPase, prokaryotes and chloroplasts (M00157)
